Anaplerotic Reactions in Desulfotomaculum thermosubterraneum DSM 16057
Subsystem of EMBL GEMs Desulfotomaculum thermosubterraneum DSM 16057, a genome-scale metabolic model of Desulfotomaculum thermosubterraneum DSM 16057. It holds 6 reactions and 4 genes.
The model file names no subsystems; reactions are grouped by the subsystem or pathway that their identifiers have in BiGG, VMH, KEGG or MetaCyc, so a group may be only a fragment of its pathway.

- Acetyl-CoA + Glyoxylate + H2O → Coenzyme A + H+ + L-Malate in the cytosol. Malate synthase (EC 2.3.3.9), no gene assigned.
- L-Malate + Nicotinamide adenine dinucleotide → CO2 + Nicotinamide adenine dinucleotide - reduced + Pyruvate in the cytosol. Malic enzyme (NAD) (EC 1.1.1.39), encoded by WP_072867441.1.
- L-Malate + Nicotinamide adenine dinucleotide phosphate → CO2 + Nicotinamide adenine dinucleotide phosphate - reduced + Pyruvate in the cytosol. Malic enzyme (NADP) (EC 1.1.1.40), encoded by WP_072867441.1.
- H2O + Diphosphate → H+ + 2 Phosphate in the cytosol. Inorganic diphosphatase (EC 3.6.1.1), encoded by WP_072867570.1 or WP_072867818.1.
- H2O + Inorganic triphosphate → H+ + Phosphate + Diphosphate in the cytosol. Inorganic triphosphatase (EC 3.6.1.25), encoded by WP_072867570.1 or WP_072867818.1.
- ATP + Oxaloacetate → ADP + CO2 + Phosphoenolpyruvate in the cytosol. Phosphoenolpyruvate carboxykinase (EC 4.1.1.49), encoded by WP_072868747.1.

Genes: WP_072867441.1, WP_072867570.1, WP_072867818.1, WP_072868747.1